Organism: Aquilegia oxysepala
Source: MapMan bin assignment (PLAZA 5.0)

Genes assigned to this bin (1):
- Aqoxy7G00983

MapMan bin: Nucleotide metabolism > pyrimidines > de novo biosynthesis > carbamoyl phosphate synthetase heterodimer > large subunit
Identifier: 6.2.1.1.1
Parent bin: Nucleotide metabolism > pyrimidines > de novo biosynthesis > carbamoyl phosphate synthetase heterodimer
